Organism: Spirodela polyrhiza
Source: MapMan bin assignment (PLAZA 5.0)

Genes assigned to this bin (1):
- Spipo30G0014000

MapMan bin: RNA biosynthesis > RNA polymerase II-dependent transcription > transcription co-activation > MEDIATOR complex > other components > component MED34
Identifier: 15.3.4.4.5.3
Parent bin: RNA biosynthesis > RNA polymerase II-dependent transcription > transcription co-activation > MEDIATOR complex > other components
